Oxidative phosphorylation in Actinomadura citrea

Class: Energy metabolism. Proteins placed by automatic annotation (unreviewed entries).

Member: cytochrome-c oxidase (EC 7.1.1.9). Genes: BJ999_002820 (A0A7Y9G9Q2), BJ999_003172 (A0A7Y9KD07)
  4 Fe(II)-[cytochrome c] + O2 + 8 H(+)(in) = 4 Fe(III)-[cytochrome c] + 2 H2O + 4 H(+)(out) [RHEA:11436]
